Carbohydrate metabolism > oligosaccharide metabolism
Capsicum annuum, MapMan bin assignment (PLAZA 5.0)

Identifier: 3.4
Parent bin: Carbohydrate metabolism
Child terms with annotated genes: Carbohydrate metabolism > oligosaccharide metabolism > galactinol synthase (6); Carbohydrate metabolism > oligosaccharide metabolism > raffinose synthase (2); Carbohydrate metabolism > oligosaccharide metabolism > stachyose synthase (1); Carbohydrate metabolism > oligosaccharide metabolism > raffinose alpha-galactosidase (1); Carbohydrate metabolism > oligosaccharide metabolism > galactinol-sucrose galactosyltransferase (2)

Carbohydrate metabolism > oligosaccharide metabolism > galactinol synthase (6):
CAN.G100.19, CAN.G274.28, CAN.G1314.1, CAN.G53.7, CAN.G358.49, CAN.G1076.44

Carbohydrate metabolism > oligosaccharide metabolism > raffinose synthase (2):
CAN.G473.1, CAN.G338.10

Carbohydrate metabolism > oligosaccharide metabolism > stachyose synthase (1):
- CAN.G293.19

Carbohydrate metabolism > oligosaccharide metabolism > raffinose alpha-galactosidase (1):
- CAN.G77.6

Carbohydrate metabolism > oligosaccharide metabolism > galactinol-sucrose galactosyltransferase (2):
CAN.G809.83 CAN.G623.55
